Pathway: Fatty acid biosynthesis - Populus nigra (Lombardy poplar)
KEGG pathway pnz00061
Organism: Populus nigra (Lombardy poplar) (Eukaryotes > Plants > Eudicots > Willow family)
Genes are placed on KEGG's reference pathway by orthology. The organism may not use every step.
Class: Metabolism > Lipid metabolism

Fatty acid biosynthesis, elongation (module M00083, complete in this genome)
1. Acetyl-[acyl-carrier protein] + Malonyl-[acyl-carrier protein] => Acetoacetyl-[acp]. Acetyl-[acyl-carrier protein] + Malonyl-[acyl-carrier protein] <=> Acetoacetyl-[acp] + CO2 + Acyl-carrier protein (R04355, EC 2.3.1.179). Catalysed by 3-oxoacyl-[acyl-carrier-protein] synthase II: 133674277, 133689231, 133691131, 133699722, 133701012, 133701585, 133703721.
2. Acetoacetyl-[acp] <=> (3R)-3-Hydroxybutanoyl-[acyl-carrier protein]. (3R)-3-Hydroxybutanoyl-[acyl-carrier protein] + NADP+ <=> Acetoacetyl-[acp] + NADPH + H+ (R04533, EC 1.1.1.100). Catalysed by 3-oxoacyl-[acyl-carrier protein] reductase: 133669239, 133670031, 133697391, 133705036.
3. (3R)-3-Hydroxybutanoyl-[acyl-carrier protein] <=> But-2-enoyl-[acyl-carrier protein]. (3R)-3-Hydroxybutanoyl-[acyl-carrier protein] <=> But-2-enoyl-[acyl-carrier protein] + H2O (R04428, EC 4.2.1.59). Catalysed by 3-hydroxyacyl-[acyl-carrier-protein] dehydratase: 133701066.
4. But-2-enoyl-[acyl-carrier protein] <=> Butyryl-[acp]. Butyryl-[acp] + NAD+ <=> But-2-enoyl-[acyl-carrier protein] + NADH + H+ (R04429, EC 1.3.1.9). Catalysed by enoyl-[acyl-carrier protein] reductase I: 133677338, 133692413, 133702372. Alternatively: Butyryl-[acp] + NADP+ <=> But-2-enoyl-[acyl-carrier protein] + NADPH + H+ (R04430, EC 1.3.1.10, 1.3.1.-). Catalysed by enoyl-[acyl-carrier protein] reductase I: 133677338, 133692413, 133702372; mitochondrial enoyl-[acyl-carrier protein] reductase / trans-2-enoyl-CoA reductase: 133667941.
5. Butyryl-[acp] + Malonyl-[acyl-carrier protein] => 3-Oxohexanoyl-[acp]. Butyryl-[acp] + Malonyl-[acyl-carrier protein] <=> 3-Oxohexanoyl-[acp] + CO2 + Acyl-carrier protein (R04952, EC 2.3.1.179). Catalysed by 3-oxoacyl-[acyl-carrier-protein] synthase II: 133674277, 133689231, 133691131, 133699722, 133701012, 133701585, 133703721.
6. 3-Oxohexanoyl-[acp] <=> (3R)-3-Hydroxyhexanoyl-[acyl-carrier protein]. (3R)-3-Hydroxyhexanoyl-[acyl-carrier protein] + NADP+ <=> 3-Oxohexanoyl-[acp] + NADPH + H+ (R04953, EC 1.1.1.100). Catalysed by 3-oxoacyl-[acyl-carrier protein] reductase: 133669239, 133670031, 133697391, 133705036.
7. (3R)-3-Hydroxyhexanoyl-[acyl-carrier protein] <=> trans-Hex-2-enoyl-[acp]. (3R)-3-Hydroxyhexanoyl-[acyl-carrier protein] <=> trans-Hex-2-enoyl-[acp] + H2O (R04954, EC 4.2.1.59). Catalysed by 3-hydroxyacyl-[acyl-carrier-protein] dehydratase: 133701066.
8. trans-Hex-2-enoyl-[acp] <=> Hexanoyl-[acp]. Hexanoyl-[acp] + NAD+ <=> trans-Hex-2-enoyl-[acp] + NADH + H+ (R04955, EC 1.3.1.9). Catalysed by enoyl-[acyl-carrier protein] reductase I: 133677338, 133692413, 133702372. Alternatively: Hexanoyl-[acp] + NADP+ <=> trans-Hex-2-enoyl-[acp] + NADPH + H+ (R04956, EC 1.3.1.10, 1.3.1.-). Catalysed by enoyl-[acyl-carrier protein] reductase I: 133677338, 133692413, 133702372; mitochondrial enoyl-[acyl-carrier protein] reductase / trans-2-enoyl-CoA reductase: 133667941.
9. Hexanoyl-[acp] + Malonyl-[acyl-carrier protein] => 3-Oxooctanoyl-[acp]. Hexanoyl-[acp] + Malonyl-[acyl-carrier protein] <=> 3-Oxooctanoyl-[acp] + CO2 + Acyl-carrier protein (R04957, EC 2.3.1.179). Catalysed by 3-oxoacyl-[acyl-carrier-protein] synthase II: 133674277, 133689231, 133691131, 133699722, 133701012, 133701585, 133703721.
10. 3-Oxooctanoyl-[acp] <=> (3R)-3-Hydroxyoctanoyl-[acyl-carrier protein]. (3R)-3-Hydroxyoctanoyl-[acyl-carrier protein] + NADP+ <=> 3-Oxooctanoyl-[acp] + NADPH + H+ (R04536, EC 1.1.1.100). Catalysed by 3-oxoacyl-[acyl-carrier protein] reductase: 133669239, 133670031, 133697391, 133705036.
11. (3R)-3-Hydroxyoctanoyl-[acyl-carrier protein] <=> trans-Oct-2-enoyl-[acp]. (3R)-3-Hydroxyoctanoyl-[acyl-carrier protein] <=> trans-Oct-2-enoyl-[acp] + H2O (R04537, EC 4.2.1.59). Catalysed by 3-hydroxyacyl-[acyl-carrier-protein] dehydratase: 133701066.
12. trans-Oct-2-enoyl-[acp] <=> Octanoyl-[acp]. Octanoyl-[acp] + NAD+ <=> trans-Oct-2-enoyl-[acp] + NADH + H+ (R04958, EC 1.3.1.9). Catalysed by enoyl-[acyl-carrier protein] reductase I: 133677338, 133692413, 133702372. Alternatively: Octanoyl-[acp] + NADP+ <=> trans-Oct-2-enoyl-[acp] + NADPH + H+ (R04959, EC 1.3.1.10, 1.3.1.-). Catalysed by enoyl-[acyl-carrier protein] reductase I: 133677338, 133692413, 133702372; mitochondrial enoyl-[acyl-carrier protein] reductase / trans-2-enoyl-CoA reductase: 133667941.
13. Octanoyl-[acp] + Malonyl-[acyl-carrier protein] => 3-Oxodecanoyl-[acp]. Octanoyl-[acp] + Malonyl-[acyl-carrier protein] <=> 3-Oxodecanoyl-[acp] + CO2 + Acyl-carrier protein (R04960, EC 2.3.1.179). Catalysed by 3-oxoacyl-[acyl-carrier-protein] synthase II: 133674277, 133689231, 133691131, 133699722, 133701012, 133701585, 133703721.
14. 3-Oxodecanoyl-[acp] <=> (3R)-3-Hydroxydecanoyl-[acyl-carrier protein]. (3R)-3-Hydroxydecanoyl-[acyl-carrier protein] + NADP+ <=> 3-Oxodecanoyl-[acp] + NADPH (R04534, EC 1.1.1.100). Catalysed by 3-oxoacyl-[acyl-carrier protein] reductase: 133669239, 133670031, 133697391, 133705036.
15. (3R)-3-Hydroxydecanoyl-[acyl-carrier protein] <=> trans-Dec-2-enoyl-[acp]. (3R)-3-Hydroxydecanoyl-[acyl-carrier protein] <=> trans-Dec-2-enoyl-[acp] + H2O (R04535, EC 4.2.1.59). Catalysed by 3-hydroxyacyl-[acyl-carrier-protein] dehydratase: 133701066.
16. trans-Dec-2-enoyl-[acp] <=> Decanoyl-[acp]. Decanoyl-[acp] + NAD+ <=> trans-Dec-2-enoyl-[acp] + NADH + H+ (R04961, EC 1.3.1.9). Catalysed by enoyl-[acyl-carrier protein] reductase I: 133677338, 133692413, 133702372. Alternatively: Decanoyl-[acp] + NADP+ <=> trans-Dec-2-enoyl-[acp] + NADPH + H+ (R04962, EC 1.3.1.10, 1.3.1.-). Catalysed by enoyl-[acyl-carrier protein] reductase I: 133677338, 133692413, 133702372; mitochondrial enoyl-[acyl-carrier protein] reductase / trans-2-enoyl-CoA reductase: 133667941.
17. Decanoyl-[acp] + Malonyl-[acyl-carrier protein] => 3-Oxododecanoyl-[acp]. Decanoyl-[acp] + Malonyl-[acyl-carrier protein] <=> 3-Oxododecanoyl-[acp] + CO2 + Acyl-carrier protein (R04963, EC 2.3.1.179). Catalysed by 3-oxoacyl-[acyl-carrier-protein] synthase II: 133674277, 133689231, 133691131, 133699722, 133701012, 133701585, 133703721.
18. 3-Oxododecanoyl-[acp] <=> (3R)-3-Hydroxydodecanoyl-[acyl-carrier protein]. (3R)-3-Hydroxydodecanoyl-[acyl-carrier protein] + NADP+ <=> 3-Oxododecanoyl-[acp] + NADPH + H+ (R04964, EC 1.1.1.100). Catalysed by 3-oxoacyl-[acyl-carrier protein] reductase: 133669239, 133670031, 133697391, 133705036.
19. (3R)-3-Hydroxydodecanoyl-[acyl-carrier protein] <=> trans-Dodec-2-enoyl-[acp]. (3R)-3-Hydroxydodecanoyl-[acyl-carrier protein] <=> trans-Dodec-2-enoyl-[acp] + H2O (R04965, EC 4.2.1.59). Catalysed by 3-hydroxyacyl-[acyl-carrier-protein] dehydratase: 133701066.
20. trans-Dodec-2-enoyl-[acp] <=> Dodecanoyl-[acyl-carrier protein]. Dodecanoyl-[acyl-carrier protein] + NAD+ <=> trans-Dodec-2-enoyl-[acp] + NADH + H+ (R04724, EC 1.3.1.9). Catalysed by enoyl-[acyl-carrier protein] reductase I: 133677338, 133692413, 133702372. Alternatively: Dodecanoyl-[acyl-carrier protein] + NADP+ <=> trans-Dodec-2-enoyl-[acp] + NADPH + H+ (R04725, EC 1.3.1.10, 1.3.1.-). Catalysed by enoyl-[acyl-carrier protein] reductase I: 133677338, 133692413, 133702372; mitochondrial enoyl-[acyl-carrier protein] reductase / trans-2-enoyl-CoA reductase: 133667941.
21. Dodecanoyl-[acyl-carrier protein] + Malonyl-[acyl-carrier protein] => 3-Oxotetradecanoyl-[acp]. Dodecanoyl-[acyl-carrier protein] + Malonyl-[acyl-carrier protein] <=> 3-Oxotetradecanoyl-[acp] + CO2 + Acyl-carrier protein (R04726, EC 2.3.1.179). Catalysed by 3-oxoacyl-[acyl-carrier-protein] synthase II: 133674277, 133689231, 133691131, 133699722, 133701012, 133701585, 133703721.
22. 3-Oxotetradecanoyl-[acp] <=> (3R)-3-Hydroxytetradecanoyl-[acyl-carrier protein]. (3R)-3-Hydroxytetradecanoyl-[acyl-carrier protein] + NADP+ <=> 3-Oxotetradecanoyl-[acp] + NADPH + H+ (R04566, EC 1.1.1.100). Catalysed by 3-oxoacyl-[acyl-carrier protein] reductase: 133669239, 133670031, 133697391, 133705036.
23. (3R)-3-Hydroxytetradecanoyl-[acyl-carrier protein] <=> trans-Tetradec-2-enoyl-[acp]. (3R)-3-Hydroxytetradecanoyl-[acyl-carrier protein] <=> trans-Tetradec-2-enoyl-[acp] + H2O (R04568, EC 4.2.1.59). Catalysed by 3-hydroxyacyl-[acyl-carrier-protein] dehydratase: 133701066.
24. trans-Tetradec-2-enoyl-[acp] <=> Tetradecanoyl-[acp]. Tetradecanoyl-[acp] + NAD+ <=> trans-Tetradec-2-enoyl-[acp] + NADH + H+ (R04966, EC 1.3.1.9). Catalysed by enoyl-[acyl-carrier protein] reductase I: 133677338, 133692413, 133702372. Alternatively: Tetradecanoyl-[acp] + NADP+ <=> trans-Tetradec-2-enoyl-[acp] + NADPH + H+ (R04967, EC 1.3.1.10, 1.3.1.-). Catalysed by enoyl-[acyl-carrier protein] reductase I: 133677338, 133692413, 133702372; mitochondrial enoyl-[acyl-carrier protein] reductase / trans-2-enoyl-CoA reductase: 133667941.
25. Tetradecanoyl-[acp] + Malonyl-[acyl-carrier protein] => 3-Oxohexadecanoyl-[acp]. Tetradecanoyl-[acp] + Malonyl-[acyl-carrier protein] <=> 3-Oxohexadecanoyl-[acp] + CO2 + Acyl-carrier protein (R04968, EC 2.3.1.179). Catalysed by 3-oxoacyl-[acyl-carrier-protein] synthase II: 133674277, 133689231, 133691131, 133699722, 133701012, 133701585, 133703721.
26. 3-Oxohexadecanoyl-[acp] <=> (3R)-3-Hydroxypalmitoyl-[acyl-carrier protein]. (3R)-3-Hydroxypalmitoyl-[acyl-carrier protein] + NADP+ <=> 3-Oxohexadecanoyl-[acp] + NADPH + H+ (R04543, EC 1.1.1.100). Catalysed by 3-oxoacyl-[acyl-carrier protein] reductase: 133669239, 133670031, 133697391, 133705036.
27. (3R)-3-Hydroxypalmitoyl-[acyl-carrier protein] <=> trans-Hexadec-2-enoyl-[acp]. (3R)-3-Hydroxypalmitoyl-[acyl-carrier protein] <=> trans-Hexadec-2-enoyl-[acp] + H2O (R04544, EC 4.2.1.59). Catalysed by 3-hydroxyacyl-[acyl-carrier-protein] dehydratase: 133701066.
28. trans-Hexadec-2-enoyl-[acp] <=> Hexadecanoyl-[acp]. Hexadecanoyl-[acp] + NAD+ <=> trans-Hexadec-2-enoyl-[acp] + NADH + H+ (R04969, EC 1.3.1.9). Catalysed by enoyl-[acyl-carrier protein] reductase I: 133677338, 133692413, 133702372. Alternatively: Hexadecanoyl-[acp] + NADP+ <=> trans-Hexadec-2-enoyl-[acp] + NADPH + H+ (R04970, EC 1.3.1.10, 1.3.1.-). Catalysed by enoyl-[acyl-carrier protein] reductase I: 133677338, 133692413, 133702372; mitochondrial enoyl-[acyl-carrier protein] reductase / trans-2-enoyl-CoA reductase: 133667941.

Fatty acid biosynthesis, initiation (module M00082, complete in this genome)
1. Acetyl-CoA <=> Malonyl-CoA. ATP + Acetyl-CoA + HCO3- <=> ADP + Orthophosphate + Malonyl-CoA (R00742, EC 6.4.1.2). Catalysed by acetyl-CoA carboxylase, biotin carboxylase subunit: 133673703, 133689846; acetyl-CoA carboxylase carboxyl transferase subunit alpha: 133676937, 133682663, 133689665; acetyl-CoA carboxylase / biotin carboxylase 1: 133692299, 133693583.
2. Malonyl-CoA => Malonyl-[acyl-carrier protein]. Malonyl-CoA + Acyl-carrier protein <=> CoA + Malonyl-[acyl-carrier protein] (R01626, EC 2.3.1.39). Catalysed by [acyl-carrier-protein] S-malonyltransferase: 133679906, 133681136.
3. From the substrate of step 1: Acetyl-CoA => Acetyl-[acyl-carrier protein]. Reaction R01624. No gene is listed for this step.
4. Acetyl-[acyl-carrier protein] + Malonyl-[acyl-carrier protein] => Acetoacetyl-[acp]. Reaction R04355 (133674277, 133689231, 133691131, 133699722, 133701012, 133701585, 133703721), as in step 1 of module M00083.
  Alternative to steps 3-4: Acetyl-CoA + Malonyl-[acyl-carrier protein] => Acetoacetyl-[acp]. Acetyl-CoA + Malonyl-[acyl-carrier protein] <=> Acetoacetyl-[acp] + CoA + CO2 (R10707, EC 2.3.1.180). Catalysed by 3-oxoacyl-[acyl-carrier-protein] synthase III: 133676463.

Further reactions
  Hexadecanoic acid => Palmitoyl-CoA. ATP + Hexadecanoic acid + CoA <=> AMP + Palmitoyl-CoA + Diphosphate (R01280, EC 6.2.1.3). Catalysed by long-chain-fatty-acid---CoA ligase: 133668953, 133671366, 133678860, 133679381, 133682475, 133691650, 133692357, 133692425, 133694675, 133697845, 133701320.
  Acyl-[acyl-carrier protein] + Malonyl-[acyl-carrier protein] => 3-Oxoacyl-[acyl-carrier protein]. Acyl-[acyl-carrier protein] + Malonyl-[acyl-carrier protein] <=> 3-Oxoacyl-[acyl-carrier protein] + CO2 + Acyl-carrier protein (R02768, EC 2.3.1.179). Catalysed by 3-oxoacyl-[acyl-carrier-protein] synthase II: 133674277, 133689231, 133691131, 133699722, 133701012, 133701585, 133703721.
  3-Oxoacyl-[acyl-carrier protein] <=> (3R)-3-Hydroxyacyl-[acyl-carrier protein]. (3R)-3-Hydroxyacyl-[acyl-carrier protein] + NADP+ <=> 3-Oxoacyl-[acyl-carrier protein] + NADPH + H+ (R02767, EC 1.1.1.100). Catalysed by 3-oxoacyl-[acyl-carrier protein] reductase: 133669239, 133670031, 133697391, 133705036.
  (3R)-3-Hydroxyacyl-[acyl-carrier protein] <=> trans-2,3-Dehydroacyl-[acyl-carrier protein]. (3R)-3-Hydroxyacyl-[acyl-carrier protein] <=> trans-2,3-Dehydroacyl-[acyl-carrier protein] + H2O (R10208, EC 4.2.1.59). Catalysed by 3-hydroxyacyl-[acyl-carrier-protein] dehydratase: 133701066.
  trans-2,3-Dehydroacyl-[acyl-carrier protein] <=> Acyl-[acyl-carrier protein]. Acyl-[acyl-carrier protein] + NAD+ <=> trans-2,3-Dehydroacyl-[acyl-carrier protein] + NADH + H+ (R01403, EC 1.3.1.9). Catalysed by enoyl-[acyl-carrier protein] reductase I: 133677338, 133692413, 133702372.
  trans-2,3-Dehydroacyl-[acyl-carrier protein] <=> Acyl-[acyl-carrier protein]. Acyl-[acyl-carrier protein] + NADP+ <=> trans-2,3-Dehydroacyl-[acyl-carrier protein] + NADPH + H+ (R01404, EC 1.3.1.10, 1.3.1.-). Catalysed by enoyl-[acyl-carrier protein] reductase I: 133677338, 133692413, 133702372; mitochondrial enoyl-[acyl-carrier protein] reductase / trans-2-enoyl-CoA reductase: 133667941.
  Hexadecanoyl-[acp] + Malonyl-[acyl-carrier protein] => 3-Oxostearoyl-[acp]. Hexadecanoyl-[acp] + Malonyl-[acyl-carrier protein] <=> 3-Oxostearoyl-[acp] + Acyl-carrier protein + CO2 (R07762, EC 2.3.1.179). Catalysed by 3-oxoacyl-[acyl-carrier-protein] synthase II: 133674277, 133689231, 133691131, 133699722, 133701012, 133701585, 133703721.
  3-Oxostearoyl-[acp] <=> (3R)-3-Hydroxyoctadecanoyl-[acyl-carrier protein]. 3-Oxostearoyl-[acp] + NADPH + H+ <=> (3R)-3-Hydroxyoctadecanoyl-[acyl-carrier protein] + NADP+ (R07763, EC 1.1.1.100). Catalysed by 3-oxoacyl-[acyl-carrier protein] reductase: 133669239, 133670031, 133697391, 133705036.
  (3R)-3-Hydroxyoctadecanoyl-[acyl-carrier protein] <=> (2E)-Octadecenoyl-[acp]. (3R)-3-Hydroxyoctadecanoyl-[acyl-carrier protein] <=> (2E)-Octadecenoyl-[acp] + H2O (R07764, EC 2.3.1.-, 4.2.1.-). Catalysed by 3-hydroxyacyl-[acyl-carrier-protein] dehydratase: 133701066.
  (2E)-Octadecenoyl-[acp] <=> Octadecanoyl-[acyl-carrier protein]. (2E)-Octadecenoyl-[acp] + NADH + H+ <=> Octadecanoyl-[acyl-carrier protein] + NAD+ (R07765, EC 1.3.1.9). Catalysed by enoyl-[acyl-carrier protein] reductase I: 133677338, 133692413, 133702372.
  Octadecanoyl-[acyl-carrier protein] => Oleoyl-[acyl-carrier protein]. Octadecanoyl-[acyl-carrier protein] + 2 Reduced ferredoxin + Oxygen + 2 H+ <=> Oleoyl-[acyl-carrier protein] + 2 Oxidized ferredoxin + 2 H2O (R03370, EC 1.14.19.2). Catalysed by acyl-[acyl-carrier protein] desaturase: 133669707, 133692969, 133694146, 133696019, 133697097, 133704879.
  Oleoyl-[acyl-carrier protein] => (9Z)-Octadecenoic acid. Oleoyl-[acyl-carrier protein] + H2O <=> Acyl-carrier protein + (9Z)-Octadecenoic acid (R02814, EC 3.1.2.14). Catalysed by fatty acyl-ACP thioesterase A: 133690781.
  Octadecanoyl-[acyl-carrier protein] => Octadecanoic acid. Octadecanoyl-[acyl-carrier protein] + H2O <=> Acyl-carrier protein + Octadecanoic acid (R08163, EC 3.1.2.14). Catalysed by fatty acyl-ACP thioesterase A: 133690781.
  Octanoyl-[acp] => Octanoic acid. Octanoyl-[acp] + H2O <=> Acyl-carrier protein + Octanoic acid (R08157, EC 3.1.2.21). Catalysed by fatty acyl-ACP thioesterase B: 133674317, 133675062, 133678939, 133681520, 133690329.
  Decanoyl-[acp] => Decanoic acid. Decanoyl-[acp] + H2O <=> Acyl-carrier protein + Decanoic acid (R08158, EC 3.1.2.21). Catalysed by fatty acyl-ACP thioesterase B: 133674317, 133675062, 133678939, 133681520, 133690329.
  Dodecanoyl-[acyl-carrier protein] => Dodecanoic acid. Dodecanoyl-[acyl-carrier protein] + H2O <=> Acyl-carrier protein + Dodecanoic acid (R04014, EC 3.1.2.14, 3.1.2.21). Catalysed by fatty acyl-ACP thioesterase B: 133674317, 133675062, 133678939, 133681520, 133690329.
  Tetradecanoyl-[acp] => Tetradecanoic acid. Tetradecanoyl-[acp] + H2O <=> Acyl-carrier protein + Tetradecanoic acid (R08159, EC 3.1.2.14). Catalysed by fatty acyl-ACP thioesterase B: 133674317, 133675062, 133678939, 133681520, 133690329.
  Hexadecanoyl-[acp] => Hexadecanoic acid. Hexadecanoyl-[acp] + H2O <=> Acyl-carrier protein + Hexadecanoic acid (R01706, EC 3.1.2.14). Catalysed by fatty acyl-ACP thioesterase B: 133674317, 133675062, 133678939, 133681520, 133690329.
  Hexadecanoyl-[acp] => Hexadecenoyl-[acyl-carrier protein]. Hexadecanoyl-[acp] + 2 Reduced ferredoxin + Oxygen + 2 H+ <=> Hexadecenoyl-[acyl-carrier protein] + 2 Oxidized ferredoxin + 2 H2O (R08161, EC 1.14.19.2). Catalysed by acyl-[acyl-carrier protein] desaturase: 133669707, 133692969, 133694146, 133696019, 133697097, 133704879.
  Hexadecenoyl-[acyl-carrier protein] => (9Z)-Hexadecenoic acid. Hexadecenoyl-[acyl-carrier protein] + H2O <=> Acyl-carrier protein + (9Z)-Hexadecenoic acid (R08162, EC 3.1.2.14). Catalysed by fatty acyl-ACP thioesterase A: 133690781.
  Long-chain fatty acid => Long-chain acyl-CoA. ATP + Long-chain fatty acid + CoA <=> AMP + Diphosphate + Long-chain acyl-CoA (R00390, EC 6.2.1.3). Catalysed by long-chain-fatty-acid---CoA ligase: 133668953, 133671366, 133678860, 133679381, 133682475, 133691650, 133692357, 133692425, 133694675, 133697845, 133701320.
  Malonate => Malonyl-CoA. ATP + Malonate + CoA <=> AMP + Diphosphate + Malonyl-CoA (R12300, EC 6.2.1.76, 6.2.1.-). Catalysed by malonyl-CoA/methylmalonyl-CoA synthetase: 133671316.
  Long-chain acyl-[acyl-carrier protein] => Long-chain fatty acid. Long-chain acyl-[acyl-carrier protein] + H2O <=> Acyl-carrier protein + Long-chain fatty acid (R12329, EC 3.1.2.14, 3.1.2.21). Catalysed by fatty acyl-ACP thioesterase B: 133674317, 133675062, 133678939, 133681520, 133690329; fatty acyl-ACP thioesterase A: 133690781.

Modules complete in this genome
  beta-Oxidation, acyl-CoA synthesis (M00086)
  Fatty acid biosynthesis, initiation (M00082)
  Fatty acid biosynthesis, elongation (M00083)
